Organism: Entomobacter blattae. Proteins placed by automatic annotation (unreviewed entries).

Sub-pathway: phenylpyruvate from prephenate
Step 1 of 1: prephenate dehydratase (EC 4.2.1.51). Genes: pheA (JGUZn3_15260, A0A7H1NSI9)
  prephenate + H(+) = 3-phenylpyruvate + CO2 + H2O [RHEA:21648]

Pathway: L-phenylalanine biosynthesis (amino-acid biosynthesis) in Entomobacter blattae.
